Pathway: Lysine degradation - Escherichia marmotae
KEGG pathway ema00310
Organism: Escherichia marmotae (Prokaryotes > Bacteria > Enterobacteria > Escherichia)
The steps and any description are KEGG's general ones. This genome's genes are matched to them by orthology.
Class: Metabolism > Amino acid metabolism

Lysine degradation, bacteria, L-lysine => succinate (module M00956, partly present)
(1) L-Lysine => Cadaverine. L-Lysine <=> Cadaverine + CO2 (R00462, EC 4.1.1.18). Catalysed by lysine decarboxylase: C1192_19340.
(2) Cadaverine => 5-Aminopentanal. Cadaverine + 2-Oxoglutarate <=> 5-Aminopentanal + L-Glutamate (R12214, EC 2.6.1.82). Catalysed by putrescine aminotransferase: ygjG (C1192_19755).
(3) 5-Aminopentanal => 5-Aminopentanoate. 5-Aminopentanal + NAD+ + H2O <=> 5-Aminopentanoate + NADH + H+ (R12215, EC 1.2.1.19). Catalysed by aminobutyraldehyde dehydrogenase: patD (C1192_05170).
(4) 5-Aminopentanoate <=> 5-Oxopentanoate. 5-Aminopentanoate + 2-Oxoglutarate <=> 5-Oxopentanoate + L-Glutamate (R02274, EC 2.6.1.48). Catalysed by 4-aminobutyrate aminotransferase / (S)-3-amino-2-methylpropionate transaminase / 5-aminovalerate transaminase: C1192_22380.
(5) 5-Oxopentanoate <=> Glutarate. 5-Oxopentanoate + NAD+ + H2O <=> Glutarate + NADH + H+ (R02401, EC 1.2.1.20). Catalysed by succinate-semialdehyde dehydrogenase / glutarate-semialdehyde dehydrogenase: C1192_22385.
(6) Glutarate + 2-Oxoglutarate => (S)-2-Hydroxyglutarate + Succinate. Glutarate + 2-Oxoglutarate + Oxygen <=> (S)-2-Hydroxyglutarate + Succinate + CO2 (R12216, EC 1.14.11.64). Catalysed by glutarate dioxygenase: C1192_22395.
(7) (S)-2-Hydroxyglutarate => 2-Oxoglutarate. Reaction R12217. No gene is listed for this step.

Further reactions
Crotonoyl-CoA => (S)-3-Hydroxybutanoyl-CoA. (S)-3-Hydroxybutanoyl-CoA <=> Crotonoyl-CoA + H2O (R03026, EC 4.2.1.17). Catalysed by 3-hydroxyacyl-CoA dehydrogenase / enoyl-CoA hydratase / 3-hydroxybutyryl-CoA epimerase: fadJ (C1192_00075); 3-hydroxyacyl-CoA dehydrogenase / enoyl-CoA hydratase / 3-hydroxybutyryl-CoA epimerase / enoyl-CoA isomerase: fadB (C1192_16285).
(S)-3-Hydroxybutanoyl-CoA <=> Acetoacetyl-CoA. (S)-3-Hydroxybutanoyl-CoA + NAD+ <=> Acetoacetyl-CoA + NADH + H+ (R01975, EC 1.1.1.35). Catalysed by 3-hydroxyacyl-CoA dehydrogenase / enoyl-CoA hydratase / 3-hydroxybutyryl-CoA epimerase: fadJ; 3-hydroxyacyl-CoA dehydrogenase / enoyl-CoA hydratase / 3-hydroxybutyryl-CoA epimerase / enoyl-CoA isomerase: fadB.
Acetoacetyl-CoA => Acetyl-CoA. 2 Acetyl-CoA <=> CoA + Acetoacetyl-CoA (R00238, EC 2.3.1.9). Catalysed by acetyl-CoA C-acetyltransferase: C1192_21340, C1192_00770.
L-Lysine <=> D-Lysine (R00460, EC 5.1.1.10). Catalysed by amino-acid racemase: C1192_21365.
2-Oxoadipate => (R)-2-Hydroxyglutarate. 2-Oxoadipate + Oxygen <=> (R)-2-Hydroxyglutarate + CO2 (R13011, EC 1.13.11.93). Catalysed by 2-oxoadipate dioxygenase/decarboxylase: C1192_05275.
(R)-2-Hydroxyglutarate <=> 2-Oxoglutarate (R13036, EC 1.1.-.-). Catalysed by (R)-2-hydroxyglutarate dehydrogenase: C1192_03815.
[Dihydrolipoyllysine-residue succinyltransferase] S-glutaryldihydrolipoyllysine => Glutaryl-CoA. Glutaryl-CoA + Enzyme N6-(dihydrolipoyl)lysine <=> CoA + [Dihydrolipoyllysine-residue succinyltransferase] S-glutaryldihydrolipoyllysine (R02571, EC 2.3.1.61). Catalysed by 2-oxoglutarate dehydrogenase E2 component (dihydrolipoamide succinyltransferase): C1192_09060.
Enzyme N6-(dihydrolipoyl)lysine => Enzyme N6-(lipoyl)lysine. Enzyme N6-(dihydrolipoyl)lysine + NAD+ <=> Enzyme N6-(lipoyl)lysine + NADH + H+ (R07618, EC 1.8.1.4). Catalysed by dihydrolipoyl dehydrogenase: lpdA (C1192_12395).
Acetoacetate + Butanoyl-CoA => Acetoacetyl-CoA. Butanoyl-CoA + Acetoacetate <=> Butanoic acid + Acetoacetyl-CoA (R01365, EC 2.8.3.9). Catalysed by acetate CoA/acetoacetate CoA-transferase alpha subunit: C1192_00785; acetate CoA/acetoacetate CoA-transferase beta subunit: C1192_00780.

Compounds on the reference map, across all species
Acetyl-CoA; 2-Oxoglutarate; Glycine; Succinate; L-Lysine; Thiamin diphosphate; Butanoyl-CoA; Acetoacetate; 2-Oxoadipate; Acetoacetyl-CoA; L-Pipecolate; 5-Aminopentanoate; N6-(L-1,3-Dicarboxypropyl)-L-lysine; (S)-2,3,4,5-Tetrahydropyridine-2-carboxylate; Carnitine; Glutarate; Glutaryl-CoA; D-Lysine; Crotonoyl-CoA; L-2-Aminoadipate; 5-Aminopentanamide; (R)-2-Hydroxyglutarate; (3S)-3,6-Diaminohexanoate; (S)-3-Hydroxybutanoyl-CoA; 4-Trimethylammoniobutanal; 4-Trimethylammoniobutanoate; (3S,5S)-3,5-Diaminohexanoate; Procollagen 5-hydroxy-L-lysine; (3S)-3-Hydroxy-N6,N6,N6-trimethyl-L-lysine; Cadaverine; Protein lysine; N6-Acetyl-L-lysine; 5-Acetamidopentanoate; (S)-2-Hydroxyglutarate; 6-Amino-2-oxohexanoate; 5-Oxopentanoate; 5-Phosphooxy-L-lysine; (S)-5-Amino-3-oxohexanoic acid; N6,N6,N6-Trimethyl-L-lysine; D-Lysopine; L-2-Aminoadipate 6-semialdehyde; Delta1-Piperideine-2-carboxylate; 5-(D-Galactosyloxy)-L-lysine-procollagen; (2R,5S)-2,5-Diaminohexanoate; L-3-Aminobutyryl-CoA; Protein N6-methyl-L-lysine; Protein N6,N6-dimethyl-L-lysine; Protein N6,N6,N6-trimethyl-L-lysine; 6-Acetamido-2-oxohexanoate; 2-Amino-5-oxohexanoate; [Dihydrolipoyllysine-residue succinyltransferase] S-glutaryldihydrolipoyllysine; 5-Aminopentanal; Enzyme N6-(lipoyl)lysine; Enzyme N6-(dihydrolipoyl)lysine; L-Hydroxylysine; 4-Carboxy-1-hydroxybutyryl-ThPP

Related pathways
Citrate cycle (TCA cycle); Lysine biosynthesis; Biotin metabolism
